Carbohydrates and related molecules in Streptomyces vietnamensis GIM4 0001
Subsystem of EMBL GEMs Streptomyces vietnamensis GIM4 0001, a genome-scale metabolic model of Streptomyces vietnamensis GIM4 0001. It holds 14 reactions and 11 genes.
The model file names no subsystems; reactions are grouped by the subsystem or pathway that their identifiers have in BiGG, VMH, KEGG or MetaCyc, so a group may be only a fragment of its pathway.

reaction | equation | compartment | EC | gene rule | PMID
Alpha amylase | Starch → Dextrin | extracellular space | 3.2.1.1 | WP_041128902.1 | -
Aldehyde dehydrogenase  propanal  NAD | H2O + NAD+ + Propanal → 2 H+ + NADH + Propionate (n-C3:0) | cytosol | - | WP_041129868.1 or WP_041130922.1 or WP_052498968.1 | -
Aldehyde dehydrogenase  aminoacetaldehyde  NAD | H2O + NAD+ + Aminoacetaldehyde → Glycine + H+ + NADH | cytosol | - | WP_041129868.1 or WP_041130922.1 or WP_052498968.1 | -
Aldehyde dehydrogenase  hexanal  NAD | H2O + NAD+ + Hexanal → 2 H+ + Hexanoate (n-C6:0) + NADH | cytosol | 1.2.1.3, 1.2.1.36, 1.2.1.48 | WP_041129868.1 or WP_041130922.1 or WP_052498968.1 | -
Arabinose reductase | L-Arabinose + H+ + NADPH ⇌ NADP+ + L Arabinitol | cytosol | 1.1.1.2, 1.1.1.21 | WP_041132864.1 | -
FORAMD | H2O + Formamide → Formate + Ammonium | cytosol | 3.5.1.49 | WP_041132971.1 | -
Glucarate dehydratase | D-Glucarate → H2O + 5 Dehydro 4 deoxy D glucarate | cytosol | 4.2.1.40 | WP_041128427.1 | -
5 dehydro 4 deoxyglucarate aldolase | 5 Dehydro 4 deoxy D glucarate → Pyruvate + 2 Hydroxy 3 oxopropanoate | cytosol | 4.1.2.20 | - | -
2 hydroxy 3 oxopropionate reductase  NAD | (R)-Glycerate + NAD+ ⇌ H+ + NADH + 2 Hydroxy 3 oxopropanoate | cytosol | 1.1.1, 1.1.1.60 | - | -
Glyoxalate carboligase | 2 Glyoxylate + H+ → CO2 + 2 Hydroxy 3 oxopropanoate | cytosol | 4.1.1.47 | WP_041127795.1 | -
Inositol catabolic reactions  lumped | ATP + 2-Inosose → ADP + Dihydroxyacetone phosphate + 2 H+ + Malonate semialdehyde | cytosol | - | - | -
Alpha N arabinofuranosidase | 3 H2O + Alpha L Arabinan → 3 L-Arabinose | extracellular space | - | WP_052498830.1 | -
Methyl cis aconitase | 2-Methylcitrate ⇌ Methylisocitrate | cytosol | - | - | -
Salicin 6 phosphate glucohydrolase | H2O + Salicin 6-phosphate → D-Glucose 6-phosphate + 2 Hydroxymethyl phenol | cytosol | 3.2.1.86 | WP_041129268.1 or WP_078908119.1 | -

Genes: WP_041128902.1, WP_041129868.1, WP_041130922.1, WP_052498968.1, WP_041132864.1, WP_041132971.1, WP_041128427.1, WP_041127795.1, WP_052498830.1, WP_041129268.1, WP_078908119.1